Vesicle trafficking > Golgi-ER retrograde trafficking > vesicle tethering > DSL1 tethering complex > component MIP3
Magnolia biondii, MapMan bin assignment (PLAZA 5.0)

Identifier: 22.2.3.2.4
Parent bin: Vesicle trafficking > Golgi-ER retrograde trafficking > vesicle tethering > DSL1 tethering complex

Genes assigned to this bin (1):
- MBI16_g39629_MAGBIO
